# Phytohormone action > ethylene > biosynthesis > 1-aminocyclopropane-1-carboxylate (ACC) synthase

Organism: Arabidopsis thaliana
Source: MapMan bin assignment (PLAZA 5.0)

Genes assigned to this bin (9):
- ACS4 (1-aminocyclopropane-1-carboxylate synthase 4)
- ACS9 (1-aminocyclopropane-1-carboxylate synthase 9)
- ACS5 (ACC synthase 5)
- ACS1 (ACC synthase 1)
- ACS7 (1-amino-cyclopropane-1-carboxylate synthase 7)
- ACS8 (1-amino-cyclopropane-1-carboxylate synthase 8)
- ACS6 (1-aminocyclopropane-1-carboxylic acid (acc) synthase 6)
- ACS11 (1-aminocyclopropane-1-carboxylate synthase 11)
- ACS2 (1-amino-cyclopropane-1-carboxylate synthase 2)

Identifier: 11.5.1.1
Parent bin: Phytohormone action > ethylene > biosynthesis
